Glycosylphosphatidylinositol-anchor biosynthesis in Blastocystis hominis

Class: Glycolipid biosynthesis. Proteins placed by automatic annotation (unreviewed entries).

Other members. Genes: GSBLH_T00000221001 (D8LVG8), GSBLH_T00006477001 (D8M3X3)
